Ubiquinone and other terpenoid-quinone biosynthesis - Actinospongiicola halichondriae
KEGG pathway ahai00130
Organism: Actinospongiicola halichondriae (Prokaryotes > Bacteria > Actinomycetota > Actinospongiicola)
Projected from a reference pathway through KEGG orthologs, so not all of it need apply to this organism.
Only part of this genome's gene assignments is listed here.
Class: Metabolism > Metabolism of cofactors and vitamins

Reactions
* Isochorismate => 2-Succinyl-5-enolpyruvyl-6-hydroxy-3-cyclohexene-1-carboxylate. Isochorismate + 2-Oxoglutarate <=> 2-Succinyl-5-enolpyruvyl-6-hydroxy-3-cyclohexene-1-carboxylate + CO2 (R08165, EC 2.2.1.9). Catalysed by 2-succinyl-5-enolpyruvyl-6-hydroxy-3-cyclohexene-1-carboxylate synthase: menD (AB8619_06685).
* (1R,6R)-6-Hydroxy-2-succinylcyclohexa-2,4-diene-1-carboxylate => 2-Succinylbenzoate. 2-Succinylbenzoate + H2O <=> (1R,6R)-6-Hydroxy-2-succinylcyclohexa-2,4-diene-1-carboxylate (R04031, EC 4.2.1.113). Catalysed by o-succinylbenzoate synthase: menC (AB8619_18880).
